Organism: Sphingomonas parapaucimobilis NBRC 15100. Proteins placed by automatic annotation (unreviewed entries).

Sub-pathway: (S)-tetrahydrodipicolinate from L-aspartate
Step 1 of 4: aspartate kinase (EC 2.7.2.4). Genes: lysC (SP5_039_00290, A0A0A1W6V1)
  L-aspartate + ATP = 4-phospho-L-aspartate + ADP [RHEA:23776]
Step 2 of 4: aspartate-semialdehyde dehydrogenase (EC 1.2.1.11). Genes: asd (SP5_005_01140, A0A0A1W375)
  L-aspartate 4-semialdehyde + phosphate + NADP(+) = 4-phospho-L-aspartate + NADPH + H(+) [RHEA:24284]
Step 3 of 4: 4-hydroxy-tetrahydrodipicolinate synthase (EC 4.3.3.7). Genes: dapA (SP5_001_00800, A0A0A1W2G5)
  L-aspartate 4-semialdehyde + pyruvate = (2S,4S)-4-hydroxy-2,3,4,5-tetrahydrodipicolinate + H2O + H(+) [RHEA:34171]
Step 4 of 4: 4-hydroxy-tetrahydrodipicolinate reductase (EC 1.17.1.8). Genes: dapB (SP5_018_00330, A0A0A1W3S4)
  (S)-2,3,4,5-tetrahydrodipicolinate + NAD(+) + H2O = (2S,4S)-4-hydroxy-2,3,4,5-tetrahydrodipicolinate + NADH + H(+) [RHEA:35323]
  (S)-2,3,4,5-tetrahydrodipicolinate + NADP(+) + H2O = (2S,4S)-4-hydroxy-2,3,4,5-tetrahydrodipicolinate + NADPH + H(+) [RHEA:35331]

Sub-pathway: LL-2,6-diaminopimelate from (S)-tetrahydrodipicolinate (succinylase route)
Step 1 of 3: 2,3,4,5-tetrahydropyridine-2,6-dicarboxylate N-succinyltransferase (EC 2.3.1.117). Genes: dapD (SP5_090_00310, A0A0A1WBG6)
  (S)-2,3,4,5-tetrahydrodipicolinate + succinyl-CoA + H2O = (S)-2-succinylamino-6-oxoheptanedioate + CoA [RHEA:17325]
Step 3 of 3: succinyl-diaminopimelate desuccinylase (EC 3.5.1.18). Genes: dapE (SP5_079_00230, A0A0A1WBI4)
  N-succinyl-(2S,6S)-2,6-diaminopimelate + H2O = (2S,6S)-2,6-diaminopimelate + succinate [RHEA:22608]

Sub-pathway: DL-2,6-diaminopimelate from LL-2,6-diaminopimelate
Step 1 of 1: diaminopimelate epimerase (EC 5.1.1.7). Genes: dapF (SP5_034_00110, A0A0A1W4S8)
  (2S,6S)-2,6-diaminopimelate = meso-2,6-diaminopimelate [RHEA:15393]

Sub-pathway: L-lysine from DL-2,6-diaminopimelate
Step 1 of 1: diaminopimelate decarboxylase (EC 4.1.1.20). Genes: lysA (SP5_005_01150, A0A0A1W301), lysA (SP5_051_00010, A0A0A1W6W3)
  meso-2,6-diaminopimelate + H(+) = L-lysine + CO2 [RHEA:15101]

Pathway: L-lysine biosynthesis via DAP pathway (amino-acid biosynthesis) in Sphingomonas parapaucimobilis NBRC 15100.
